CO2 fixation into oxaloacetate (anaplerotic)

Organism: Daucus carota subsp. Sativus
Source: CarrotCyc enzyme list, placed on PMN pathways by enzyme name (computationally predicted pathway/genome database)

Identifier: PWYQT-4429
Synonyms: CO2 fixation into oxaloacetic acid (anaplerotic)
Pathway class: CO2 Fixation
Evidence in the reference record: experimental
References: PMID 12913167

Summary (from the reference record of this pathway):
This anapleurotic pathway replenishes the intermediates of the TCA cycle II (plants and fungi). Whereas in the leaves of C4 and CAM plants, the phosphoenolpyruvate carboxylase catalyzes the primary fixation of atmospheric CO2, in most non-photosynthetic tissues and in the leaves of C3 plants, it is the major anapleurotic enzyme for the replenishement of intermediates of the TCA cycle via oxaloacetate. A number of genes have been identified in Arabidopsis thaliana that are predicted to encore phosphoenolpyruvate carboxylases [PMID 16283377]. However, to date, none of their gene products have been confirmed to catalyze the predicted activity.

Reaction steps:
1. CO2 + H2O <=> hydrogen carbonate + H+ (EC 4.2.1.1; RXN0-5224)
   enzyme: carbonic anhydrase, encoded by DCAR_007756, DCAR_009116, DCAR_009309, DCAR_013393, DCAR_024459, DCAR_009114, DCAR_020807, DCAR_021688, DCAR_009119, DCAR_020806, DCAR_031104, DCAR_021916, DCAR_026539
2. phosphoenolpyruvate + hydrogen carbonate => phosphate + oxaloacetate (EC 4.1.1.31; PEPCARBOX-RXN)
   enzyme: phosphoenolpyruvate carboxylase, encoded by DCAR_019596, DCAR_013153, DCAR_030097, DCAR_021291, DCAR_021022

Genes (18): DCAR_007756, DCAR_009116, DCAR_009309, DCAR_013393, DCAR_024459, DCAR_009114, DCAR_020807, DCAR_021688, DCAR_009119, DCAR_020806, DCAR_031104, DCAR_021916, DCAR_026539, DCAR_019596, DCAR_013153, DCAR_030097, DCAR_021291, DCAR_021022
